Pyruvate fermentation to lactate in Corynebacterium mustelae

Class: Fermentation. Proteins placed by automatic annotation (unreviewed entries).

Sub-pathway: (S)-lactate from pyruvate
Step 1 of 1: L-lactate dehydrogenase (EC 1.1.1.27). Genes: ldh (CMUST_14595, A0A0G3H7W2)
  (S)-lactate + NAD(+) = pyruvate + NADH + H(+) [RHEA:23444]
